Pyridoxal 5'-phosphate biosynthesis in Mycosarcoma maydis

Class: Cofactor biosynthesis. Proteins placed by automatic annotation (unreviewed entries).

Member: pyridoxal 5'-phosphate synthase (glutamine hydrolyzing) (EC 4.3.3.6). Genes: UMAG_03824 (A0A0D1C3E8)
  aldehydo-D-ribose 5-phosphate + D-glyceraldehyde 3-phosphate + L-glutamine = pyridoxal 5'-phosphate + L-glutamate + phosphate + 3 H2O + H(+) [RHEA:31507]
